# Porphyrin metabolism - Kineococcus radiotolerans
KEGG pathway kra00860
Organism: Kineococcus radiotolerans (Prokaryotes > Bacteria > Actinomycetota > Kineococcus)
Projected from a reference pathway through KEGG orthologs, so not all of it need apply to this organism.
Class: Metabolism > Metabolism of cofactors and vitamins

[Heme biosynthesis, bacteria, glutamyl-tRNA => coproporphyrin III => heme (module M00926, complete in this genome)]
1. L-Glutamyl-tRNA(Glu) => (S)-4-Amino-5-oxopentanoate. L-Glutamyl-tRNA(Glu) + NADPH + H+ <=> (S)-4-Amino-5-oxopentanoate + tRNA(Glu) + NADP+ (R04109, EC 1.2.1.70). Catalysed by glutamyl-tRNA reductase: Krad_0617.
2. (S)-4-Amino-5-oxopentanoate => 5-Aminolevulinate. 5-Aminolevulinate <=> (S)-4-Amino-5-oxopentanoate (R02272, EC 5.4.3.8). Catalysed by glutamate-1-semialdehyde 2,1-aminomutase: Krad_0626.
3. 5-Aminolevulinate => Porphobilinogen. 2 5-Aminolevulinate <=> Porphobilinogen + 2 H2O (R00036, EC 4.2.1.24). Catalysed by porphobilinogen synthase: Krad_0620.
4. Porphobilinogen => Hydroxymethylbilane. 4 Porphobilinogen + H2O <=> Hydroxymethylbilane + 4 Ammonia (R00084, EC 2.5.1.61). Catalysed by hydroxymethylbilane synthase: Krad_0618.
5. Hydroxymethylbilane => Uroporphyrinogen III. Hydroxymethylbilane <=> Uroporphyrinogen III + H2O (R03165, EC 4.2.1.75). Catalysed by uroporphyrinogen-III synthase: Krad_1325; uroporphyrinogen III methyltransferase / synthase: Krad_0619.
6. Uroporphyrinogen III => Coproporphyrinogen III. Uroporphyrinogen III <=> Coproporphyrinogen III + 4 CO2 (R03197, EC 4.1.1.37). Catalysed by uroporphyrinogen decarboxylase: Krad_1585.
7. Coproporphyrinogen III => Coproporphyrin III. Coproporphyrinogen III + 3 Oxygen <=> Coproporphyrin III + 3 Hydrogen peroxide (R04178, EC 1.3.3.15). Catalysed by protoporphyrinogen/coproporphyrinogen III oxidase: Krad_1586.
8. Coproporphyrin III => Fe-coproporphyrin III. Fe-coproporphyrin III + 2 H+ <=> Coproporphyrin III + Fe2+ (R11329, EC 4.99.1.9). Catalysed by protoporphyrin/coproporphyrin ferrochelatase: Krad_1552.
9. Fe-coproporphyrin III => Heme. Fe-coproporphyrin III + 2 Hydrogen peroxide <=> Heme + 2 CO2 + 4 H2O (R11522, EC 1.3.98.5). Catalysed by hydrogen peroxide-dependent heme synthase: Krad_1587.

[Siroheme biosynthesis, glutamyl-tRNA => siroheme (module M00846, complete in this genome)]
1. L-Glutamyl-tRNA(Glu) => (S)-4-Amino-5-oxopentanoate. Reaction R04109 (Krad_0617), as in step 1 of module M00926.
2. (S)-4-Amino-5-oxopentanoate => 5-Aminolevulinate. Reaction R02272 (Krad_0626), as in step 2 of module M00926.
3. 5-Aminolevulinate => Porphobilinogen. Reaction R00036 (Krad_0620), as in step 3 of module M00926.
4. Porphobilinogen => Hydroxymethylbilane. Reaction R00084 (Krad_0618), as in step 4 of module M00926.
5. Hydroxymethylbilane => Uroporphyrinogen III. Reaction R03165 (Krad_1325, Krad_0619), as in step 5 of module M00926.
6. Uroporphyrinogen III => Precorrin 2. 2 S-Adenosyl-L-methionine + Uroporphyrinogen III <=> 2 S-Adenosyl-L-homocysteine + Precorrin 2 (R03194, EC 2.1.1.107). Catalysed by uroporphyrin-III C-methyltransferase / precorrin-2 dehydrogenase / sirohydrochlorin ferrochelatase: Krad_1326; uroporphyrinogen III methyltransferase / synthase: Krad_0619.
7. Precorrin 2 => Sirohydrochlorin. Precorrin 2 + NAD+ <=> Sirohydrochlorin + NADH + H+ (R03947, EC 1.3.1.76). Catalysed by uroporphyrin-III C-methyltransferase / precorrin-2 dehydrogenase / sirohydrochlorin ferrochelatase: Krad_1326.
8. Sirohydrochlorin => Siroheme. Siroheme + 2 H+ <=> Fe2+ + Sirohydrochlorin (R02864, EC 4.99.1.4). Catalysed by uroporphyrin-III C-methyltransferase / precorrin-2 dehydrogenase / sirohydrochlorin ferrochelatase: Krad_1326.

[Heme biosynthesis, plants and bacteria, glutamate => heme (module M00121, partly present)]
1. L-Glutamate => L-Glutamyl-tRNA(Glu). tRNA(Glu) + L-Glutamate + ATP <=> L-Glutamyl-tRNA(Glu) + Diphosphate + AMP (R05578, EC 6.1.1.17). Catalysed by glutamyl-tRNA synthetase: Krad_1356.
2. L-Glutamyl-tRNA(Glu) => (S)-4-Amino-5-oxopentanoate. Reaction R04109 (Krad_0617), as in step 1 of module M00926.
3. (S)-4-Amino-5-oxopentanoate => 5-Aminolevulinate. Reaction R02272 (Krad_0626), as in step 2 of module M00926.
4. 5-Aminolevulinate => Porphobilinogen. Reaction R00036 (Krad_0620), as in step 3 of module M00926.
5. Porphobilinogen => Hydroxymethylbilane. Reaction R00084 (Krad_0618), as in step 4 of module M00926.
6. Hydroxymethylbilane => Uroporphyrinogen III. Reaction R03165 (Krad_1325, Krad_0619), as in step 5 of module M00926.
7. Uroporphyrinogen III => Coproporphyrinogen III. Reaction R03197 (Krad_1585), as in step 6 of module M00926.
8. Coproporphyrinogen III => Protoporphyrinogen IX. Reaction R03220 or R06895. No gene is listed for this step.
9. Protoporphyrinogen IX => Protoporphyrin. Protoporphyrinogen IX + 3 Oxygen <=> Protoporphyrin + 3 Hydrogen peroxide (R03222, EC 1.3.3.4). Catalysed by protoporphyrinogen/coproporphyrinogen III oxidase: Krad_1586.
10. Protoporphyrin => Heme. Protoporphyrin + Fe2+ <=> Heme + 2 H+ (R00310, EC 4.98.1.1). Catalysed by protoporphyrin/coproporphyrin ferrochelatase: Krad_1552.

[Further reactions]
* Dimethylbenzimidazole => N1-(5-Phospho-alpha-D-ribosyl)-5,6-dimethylbenzimidazole. Nicotinate D-ribonucleotide + Dimethylbenzimidazole <=> Nicotinate + N1-(5-Phospho-alpha-D-ribosyl)-5,6-dimethylbenzimidazole + H+ (R04148, EC 2.4.2.21). Catalysed by nicotinate-nucleotide--dimethylbenzimidazole phosphoribosyltransferase: Krad_3274.
* N1-(5-Phospho-alpha-D-ribosyl)-5,6-dimethylbenzimidazole => alpha-Ribazole. N1-(5-Phospho-alpha-D-ribosyl)-5,6-dimethylbenzimidazole + H2O <=> alpha-Ribazole + Orthophosphate (R04594, EC 3.1.3.73). Catalysed by ribonuclease H / adenosylcobalamin/alpha-ribazole phosphatase: Krad_3334.
* Uroporphyrinogen I => Coproporphyrinogen I. Uroporphyrinogen I <=> Coproporphyrinogen I + 4 CO2 (R04972, EC 4.1.1.37). Catalysed by uroporphyrinogen decarboxylase: Krad_1585.
* Protoporphyrin => Magnesium protoporphyrin. ATP + Protoporphyrin + Magnesium cation + H2O <=> ADP + Orthophosphate + Magnesium protoporphyrin + 2 H+ (R03877, EC 6.6.1.1). Catalysed by magnesium chelatase subunit I: Krad_1097.
* Biliverdin => Bilirubin. Bilirubin + Oxidised coenzyme F420-(gamma-Glu)n <=> Biliverdin + Reduced coenzyme F420-(gamma-Glu)n (R12481, EC 1.3.98.-). Catalysed by F420H(2)-dependent biliverdin reductase: Krad_1422.
* Heme => Heme O. Heme + H2O + trans,trans-Farnesyl diphosphate <=> Heme O + Diphosphate (R07411, EC 2.5.1.141). Catalysed by heme o synthase: Krad_2921.
* Heme O => Heme A. Heme O + H2O + 2 Acceptor <=> Heme A + 2 Reduced acceptor (R07412, EC 1.17.99.9). Catalysed by heme a synthase: Krad_3264.

[Modules complete in this genome]
* Siroheme biosynthesis, glutamyl-tRNA => siroheme (M00846)
* Heme biosynthesis, bacteria, glutamyl-tRNA => coproporphyrin III => heme (M00926)
